DTTP biosynthesis in Oceaniradius stylonematis

Class: Pyrimidine metabolism. Proteins placed by automatic annotation (unreviewed entries).

Member: thymidylate synthase (EC 2.1.1.45). Genes: thyA (DEM25_014310, A0A3A8AGI2)
  dUMP + (6R)-5,10-methylene-5,6,7,8-tetrahydrofolate = 7,8-dihydrofolate + dTMP [RHEA:12104]
